A KEGG organism pathway
Organism: Mariluticola halotolerans (Prokaryotes > Bacteria > Alphaproteobacteria > Mariluticola)
Genes are placed on KEGG's reference pathway by orthology. The organism may not use every step.

Interactions and regulation (reference wiring, genes placed by orthology):
  Key: -> activation, -| inhibition, => induced expression, =| repressed expression, --- binding, -+- dissociation, ..> indirect effect, -/- lost interaction, ... state change.
  L1P08_02025 [pleC] -> L1P08_04355 [pleD] (phosphorylation)
  L1P08_02025 [pleC] -| L1P08_04360 [divK] (dephosphorylation)
  L1P08_02025 [pleC] --- L1P08_07150 [divJ]
  L1P08_04360 [divK] -| L1P08_05295 [cckA]
  L1P08_05295 [cckA] -> L1P08_14150 [chpT] (phosphorylation)
  L1P08_14150 [chpT] -> L1P08_14170 [ctrA] (phosphorylation)
  L1P08_14150 [chpT] -| L1P08_13415 [cpdR] (phosphorylation)
  L1P08_14170 [ctrA] => L1P08_04360 [divK]; L1P08_01035 [ftsQ]; ftsZ; ftsA; L1P08_01010 [ftsW]; murG; L1P08_07540 [ccrM]; L1P08_09110 [flp]; L1P08_04355 [pleD]
  L1P08_07150 [divJ] -> L1P08_04360 [divK]; L1P08_04355 [pleD] (phosphorylation)
  dnaA => L1P08_04095 [dnaB]
  lon -| L1P08_07540 [ccrM]
  the complex of L1P08_02730 [clpP] + clpX -| L1P08_14170 [ctrA]
  the complex of L1P08_02730 [clpP] + clpX -| L1P08_13415 [cpdR]

Genes:
  lon (L1P08_02750): endopeptidase La [K01338; EC 3.4.21.53]
  L1P08_02730: ATP-dependent Clp protease proteolytic subunit [K01358; EC 3.4.21.92]
  dnaA (L1P08_10680): chromosomal replication initiator protein DnaA [K02313]
  L1P08_04095: replicative DNA helicase [K02314; EC 5.6.2.3]
  L1P08_04355: PleD family two-component system response regulator [K02488; EC 2.7.7.65]
  murG (L1P08_01015): undecaprenyldiphospho-muramoylpentapeptide beta-N-acetylglucosaminyltransferase [K02563; EC 2.4.1.227]
  L1P08_09110: Flp family type IVb pilin [K02651]
  ftsZ (L1P08_01045): cell division protein FtsZ [K03531]
  clpX (L1P08_02735): ATP-dependent Clp protease ATP-binding subunit ClpX [K03544]
  L1P08_01010: putative lipid II flippase FtsW [K03588; EC 2.4.99.28]
  L1P08_01035: FtsQ-type POTRA domain-containing protein [K03589]
  ftsA (L1P08_01040): cell division protein FtsA [K03590]
  L1P08_02025: sensor histidine kinase [K07716; EC 2.7.13.3]
  L1P08_07150: PAS domain-containing sensor histidine kinase [K11357; EC 2.7.13.3]
  L1P08_04360: response regulator [K11443]
  rseP (L1P08_02925): RIP metalloprotease RseP [K11749; EC 3.4.24.-]
  L1P08_07540: modification methylase [K13581; EC 2.1.1.72]
  L1P08_14170: response regulator transcription factor [K13584]
  L1P08_05295: ATP-binding protein [K13587; EC 2.7.13.3]
  L1P08_14150: histidine phosphotransferase family protein [K13588]
  L1P08_13415: response regulator [K13589]

This pathway is Cell cycle - Caulobacter - Mariluticola halotolerans.
KEGG pathway mhar04112
Class: Cellular Processes > Cell growth and death
